One subsystem of EMBL GEMs Leptospira wolbachii serovar Codice str CDC, a genome-scale metabolic model of Leptospira wolbachii serovar Codice str CDC: 16 reactions and 5 genes.
The model file names no subsystems; reactions are grouped by the subsystem or pathway that their identifiers have in BiGG, VMH, KEGG or MetaCyc, so a group may be only a fragment of its pathway.

- L-Lysine + O2 → CO2 + H+ + H2O + 5-Aminopentanamide in the cytosol. Lysine oxygenase (EC 1.13.12.2), no gene assigned.
- H2O + 5-Aminopentanamide → 5-Aminopentanoate + Ammonia in the cytosol. APENTAMAH (EC 3.5.1.30), no gene assigned.
- 2-Oxoglutarate + 5-Aminopentanoate ⇌ L-Glutamate + 5-Oxopentanoate in the cytosol. 5-aminopentanoate:2-oxoglutarate aminotransferase (EC 2.6.1.48), encoded by WP_015679655.1.
- L-Glutamate + 2 Oxoadipate ⇌ 2-Oxoglutarate + L 2 Aminoadipate in the cytosol. 2 aminoadipate transaminase (EC 2.6.1.39), no gene assigned.
- H2O + NAD+ + 5-Oxopentanoate → 2 H+ + NADH + Glutarate in the cytosol. Glutarate-semialdehyde:NAD+ oxidoreductase (EC 1.2.1.20), encoded by WP_015679588.1.
- ATP + CoA + Glutarate → ADP + Phosphate + Glutaryl-CoA in the cytosol. Glutaryl-CoA synthetase (EC 6.2.1.6), encoded by WP_015679870.1.
- FAD + H+ + Glutaryl-CoA → Crotonoyl-CoA + CO2 + FADH2 in the cytosol. Glutaryl-CoA dehydrogenase (citosol) (EC 1.3.99.7), no gene assigned.
- L-Lysine ⇌ D-Lysine in the cytosol. Lysine racemase (EC 5.1.1.9), no gene assigned.
- Pyruvate + D-Lysine ⇌ D-Alanine + 6-Amino-2-oxohexanoate in the cytosol. D Lysinepyruvate aminotransferase, no gene assigned.
- 6-Amino-2-oxohexanoate ⇌ H2O + Delta1-Piperideine-2-carboxylate in the cytosol. PPD2CSPp spontaneous cyclization reaction, no gene assigned.
- H+ + NADPH + Delta1-Piperideine-2-carboxylate → NADP+ + L-Pipecolate in the cytosol. L PipecolateNADP 2 oxidoreductase (EC 1.5.1.21), no gene assigned.
- O2 + L-Pipecolate → H+ + Hydrogen peroxide + 2,3,4,5-Tetrahydropyridine-2-carboxylate in the cytosol. L Pipecolateoxygen 1 6 oxidoreductase (EC 1.5.3.7), no gene assigned.
- H+ + H2O + 2,3,4,5-Tetrahydropyridine-2-carboxylate ⇌ L 2 Aminoadipate 6 semialdehyde in the cytosol. AAPSAS (EC 1.2.1.31, 1.4.1.18), no gene assigned.
- H2O + NAD+ + L 2 Aminoadipate 6 semialdehyde → 2 H+ + NADH + L 2 Aminoadipate in the cytosol. L-aminoadipate-semialdehyde dehydrogenase (NADH) (EC 1.2.1.31), no gene assigned.
- H+ + 2 Oxoadipate + Lipoamide → CO2 + S-Glutaryldihydrolipoamide in the cytosol. 2 Oxoadipatelipoamde 2 oxidoreductase decarboxylating and acceptor succinylating (EC 1.2.4.2), encoded by WP_015681492.1.
- CoA + S-Glutaryldihydrolipoamide → Dihydrolipoamide + Glutaryl-CoA in the cytosol. Glutaryl CoAdihydrolipoamide S succinyltransferase (EC 2.3.1.61), encoded by WP_015681945.1.

Subsystem: Lysine metabolism